L-cysteine biosynthesis in Allosphingosinicella flava

Class: Amino-acid biosynthesis. Proteins placed by automatic annotation (unreviewed entries).

Sub-pathway: L-cysteine from L-serine
Step 2 of 2: cysteine synthase (EC 2.5.1.47). Genes: cysK (IC614_01980, A0A7T2LMC2)
  O-acetyl-L-serine + hydrogen sulfide = L-cysteine + acetate [RHEA:14829]
